Protein homeostasis > protein quality control > mitochondrial Hsp70 chaperone system > chaperone (mtHsc70)
Zea mays, MapMan bin assignment (MapMan store resource 537)

Identifier: 19.1.3.1
Parent bin: Protein homeostasis > protein quality control > mitochondrial Hsp70 chaperone system

Genes assigned to this bin (3):
- LOC100191408 (uncharacterized LOC100191408)
- LOC100285374 (heat shock 70 kDa protein)
- LOC100286241 (heat shock 70 kDa protein)
